(9Z)-tricosene biosynthesis in Scytosiphon promiscuus
Subsystem of 16bestgem Scytosiphon promiscuus MALE, a genome-scale metabolic model of Scytosiphon promiscuus. It holds 4 reactions and 13 genes.

1. 3-oxo-(11Z)-icos-11-enoyl-CoA synthase (RXN-13322)
   malonyl-CoA + oleoyl-CoA + H+ → (11Z)-3-oxoicosa-11-enoyl-CoA + CO2 + coenzyme A  (cytosol)
   Genes: (S_promiscuus_M_contig18_4300_1) or (S_promiscuus_M_contig7_17073_1) or (S_promiscuus_M_contig19_4657_1) or (S_promiscuus_M_contig36_11286_1) or (S_promiscuus_M_contig19_4609_1) or (S_promiscuus_M_contig51_15171_1) or (S_promiscuus_M_contig39_11841_1) or (S_promiscuus_M_contig36_11288_1)

2. RXN-14484
   (11Z)-3-oxoicosa-11-enoyl-CoA + NADPH + H+ → 3R-hydroxy-(11Z)-eicos-11-enoyl-CoA + NADP+  (cytosol)
   Genes: (S_promiscuus_M_contig5_14666_1) or (S_promiscuus_M_contig33_10379_1)

3. RXN-14485
   3R-hydroxy-(11Z)-eicos-11-enoyl-CoA → (2E,11Z)-icosa-2,11-dienoyl-CoA + H2O  (cytosol)
   Genes: (S_promiscuus_M_contig9_18890_1) or (S_promiscuus_M_contig38_11619_1)

4. RXN-14486
   (2E,11Z)-icosa-2,11-dienoyl-CoA + NADPH + H+ → (11Z)-icosenoyl-CoA + NADP+  (cytosol)
   Genes: S_promiscuus_M_contig3_9347_1